Organism: Desulfovibrio desulfuricans IC1, genome GCF_017815575.1 (Thermodesulfobacteriota); 1 of 6 orthologous groups of one pathway present.

- ChiX, Type X secretion system peptidoglycan hydrolase component ChiX (COG6078): J8J02_RS09860 (WP_022658473.1, 367 aa)
Not found in this genome: ChiW (COG6077), ChiY (COG6079), ChiZ (COG6080), LydA (COG6081), ZliS (COG3926)

Pathway or system: Type X secretion system.
